A KEGG organism pathway
Organism: Streptomyces spongiicola (Prokaryotes > Bacteria > Actinomycetota > Streptomyces)
Genes are placed on KEGG's reference pathway by orthology. The organism may not use every step.

Reactions:
  Homogentisate => 4-Maleylacetoacetate. Homogentisate + Oxygen <=> 4-Maleylacetoacetate (R02519, EC 1.13.11.5). Catalysed by homogentisate 1,2-dioxygenase: DDQ41_02055.
  4-Fumarylacetoacetate => Fumarate + Acetoacetate. Acetoacetate + Fumarate <=> 4-Fumarylacetoacetate + H2O (R01364, EC 3.7.1.2). Catalysed by fumarylacetoacetase: fahA (DDQ41_18575).
  Acrylamide => Acrylic acid. Acrylic acid + Ammonia <=> Acrylamide + H2O (R05551, EC 3.5.1.4). Catalysed by amidase: DDQ41_27495, DDQ41_28610, DDQ41_29825.
  2-Phenylacetamide => Phenylacetic acid. 2-Phenylacetamide + H2O <=> Phenylacetic acid + Ammonia (R02540, EC 3.5.1.4). Catalysed by amidase: DDQ41_27495, DDQ41_28610, DDQ41_29825.

This pathway is Styrene degradation - Streptomyces spongiicola.
KEGG pathway sspo00643
Class: Metabolism > Xenobiotics biodegradation and metabolism
